Pentose and glucuronate interconversion in Salipaludibacillus neizhouensis

Class: Carbohydrate metabolism. Proteins placed by automatic annotation (unreviewed entries).

Member: glucuronate isomerase (EC 5.3.1.12). Genes: uxaC (CR203_20330, A0A3A9K3U4)
  D-glucuronate = D-fructuronate [RHEA:13049]
  aldehydo-D-galacturonate = keto-D-tagaturonate [RHEA:27702]
Member: mannonate dehydratase (EC 4.2.1.8). Genes: CR203_20485 (A0A3A9JY97), uxuA (CR203_20325, A0A3A9JZD8), uxuA (CR203_06500, A0A3A9KC74)
  D-mannonate = 2-dehydro-3-deoxy-D-gluconate + H2O [RHEA:20097]
Member: glucuronate isomerase (EC 5.3.1.12). Genes: uxaC (CR203_06655, A0A3A9KCD8)
  aldehydo-D-galacturonate = keto-D-tagaturonate [RHEA:27702]
  D-glucuronate = D-fructuronate [RHEA:13049]
